A KEGG organism pathway
Organism: Drosophila willistoni (Eukaryotes > Animals > Insects > Diptera)
The steps and any description are KEGG's general ones. This genome's genes are matched to them by orthology.

Reactions
  cis-4-Hydroxy-D-proline => 1-Pyrroline-4-hydroxy-2-carboxylate. cis-4-Hydroxy-D-proline + Oxygen <=> 1-Pyrroline-4-hydroxy-2-carboxylate + Hydrogen peroxide (R04221, EC 1.4.3.3). Catalysed by D-amino-acid oxidase: Daao2 (6644163).
  D-Ornithine => 5-Amino-2-oxopentanoic acid. D-Ornithine + H2O + Oxygen <=> 5-Amino-2-oxopentanoic acid + Ammonia + Hydrogen peroxide (R02457, EC 1.4.3.3). Catalysed by D-amino-acid oxidase: Daao2.
  D-Arginine => 5-Guanidino-2-oxopentanoate. D-Arginine + H2O + Oxygen <=> 5-Guanidino-2-oxopentanoate + Ammonia + Hydrogen peroxide (R02923, EC 1.4.3.3). Catalysed by D-amino-acid oxidase: Daao2.
  D-Aspartate => Oxaloacetate. D-Aspartate + H2O + Oxygen <=> Oxaloacetate + Ammonia + Hydrogen peroxide (R00359, EC 1.4.3.1). Catalysed by D-aspartate oxidase: Daao1 (6641641).
  D-Glutamine => D-Glutamate. D-Glutamine + H2O <=> D-Glutamate + Ammonia (R01579, EC 3.5.1.2). Catalysed by glutaminase: GLS (6640287).
  D-Proline => 1-Pyrroline-2-carboxylate. D-Proline + Oxygen <=> 1-Pyrroline-2-carboxylate + Hydrogen peroxide (R02894, EC 1.4.3.3). Catalysed by D-amino-acid oxidase: Daao2.

This pathway is D-Amino acid metabolism - Drosophila willistoni.
KEGG pathway dwi00470
Class: Metabolism > Metabolism of other amino acids
